Acylcarnitine (10Z)-nonadec-10-enoylcarnitine (SMP0124356, PW125812)

Organism: Homo sapiens
Category: Metabolite Pathway / Metabolic

Summary:
(10Z)-nonadec-10-enoylcarnitine is an acylcarnitine. The general role of acylcarnitines is to transport acyl-groups, organic acids and fatty acids, from the cytoplasm into the mitochondria so that they can be broken down to produce energy. As part of this process, (10Z)-nonadec-10-enoic acid is first transported into the cell via the long-chain fatty acid transport protein 1 (FATP1). Once inside the cell it undergoes a reaction to form an acyl-CoA derivative called (10Z)-nonadec-10-enoyl-CoA. This reaction is facilitated by the long-chain fatty-acid CoA ligase 1 protein, which adds a CoA moiety to appropriate acyl groups. Many acyl-CoA groups will then further react with other zwitterionic compounds such as carnitine (to form acylcarnitines) and amino acids (to form acyl amides). The carnitine needed to form acylcarnitines inside the cell is transported into the cell by the organic cation/carnitine transporter 2. In forming an acylcarnitine derivative, (10Z)-nonadec-10-enoyl-CoA reacts with L-carnitine to form (10Z)-nonadec-10-enoylcarnitine. This reaction is catalyzed by carnitine O-palmitoyltransferase. This enzyme resides in the mitochondrial outer membrane. While this reaction takes place, the (10Z)-nonadec-10-enoylcarnitine is moved into the mitochondrial intermembrane space. Following the reaction, the newly synthesized acylcarnitine is transported into the mitochondrial matrix by a mitochondrial carnitine/acylcarnitine carrier protein found in the mitochondrial inner membrane. Once in the matrix, (10Z)-nonadec-10-enoylcarnitine can react with the carnitine O-palmitoyltransferase 2 enzyme found in the mitochondrial inner membrane to once again form (10Z)-nonadec-10-enoyl-CoA and L-carnitine. (10Z)-nonadec-10-enoyl-CoA then enters into the mitochondrial beta-oxidation pathway to form aceytl-CoA. Acetyl-CoA can go on to enter the TCA cycle, or it can react with L-carnitine to form L-acetylcarnitine in a reaction catalyzed by Carnitine O-acetyltransferase. This reaction can occur in both directions, and L-acetylcarnitine and CoA can react to form acetyl-CoA and L-carnitine in certain circumstances. Finally, acetyl-CoA in the cytosol can be catalyzed by acetyl-CoA carboxylase 1 to form malonyl-CoA, which inhibits the action of carnitine O-palmitoyltransferase 1, thereby preventing (10Z)-nonadec-10-enoylcarnitine from forming and thereby preventing it from being transported into the mitochondria.

Reactions among these elements:
1. Malonyl-CoA => Acetyl-CoA + Carbon dioxide; catalyst: Malonyl-CoA decarboxylase, mitochondrial (MLYCD)
2. Acetyl-CoA + L-Carnitine <=> L-Acetylcarnitine + Coenzyme A; catalyst: Carnitine O-acetyltransferase (CRAT)
3. L-Acetylcarnitine + L-Carnitine => Acetyl-CoA + Coenzyme A; catalyst: Carnitine O-acetyltransferase (CRAT)
4. Acetyl-CoA => Malonyl-CoA; catalyst: Acetyl-CoA carboxylase 1 (ACACA)

Proteins:
Carnitine O-palmitoyltransferase 1, liver isoform (CPT1A, P50416); Long-chain fatty acid transport protein 1 (SLC27A1, Q6PCB7); Mitochondrial carnitine/acylcarnitine carrier protein (SLC25A20, O43772); Long-chain-fatty-acid--CoA ligase 1 (ACSL1, P33121); Acetyl-CoA carboxylase 1 (ACACA, Q13085); Malonyl-CoA decarboxylase, mitochondrial (MLYCD, O95822); Carnitine O-palmitoyltransferase 2, mitochondrial (CPT2, P23786); Carnitine O-acetyltransferase (CRAT, P43155); Transporter

Genes in the diagram:
SLC22A5

Compounds and other labels in the diagram:
Acetyl-CoA; Adenosine monophosphate; Adenosine triphosphate; Biotin; Carbon dioxide; Coenzyme A; Fatty Acids; L-Acetylcarnitine; L-Carnitine; Magnesium; Malonyl-CoA; Manganese; Pyrophosphate

References:
PMID 1607358, PMID 8584017, PMID 14702039, PMID 12189492, PMID 7892212